Valine, leucine, and isoleucine metabolism in Shewanella marina JCM 15074
Subsystem of EMBL GEMs Shewanella marina JCM 15074, a genome-scale metabolic model of Shewanella marina JCM 15074. It holds 21 reactions and 14 genes.
The model file names no subsystems; reactions are grouped by the subsystem or pathway that their identifiers have in BiGG, VMH, KEGG or MetaCyc, so a group may be only a fragment of its pathway.

1. 3-hydroxyisobutyryl-CoA hydrolase, EC 3.1.2.4
   H2O + (S)-3-Hydroxyisobutyryl-CoA → CoA + H+ + 3-Hydroxy-2-methylpropanoate  (cytosol)

2. 3-hydroxyisobutyrate dehydrogenase, EC 1.1.1.35
   NAD+ + 3-Hydroxy-2-methylpropanoate → H+ + NADH + (S)-Methylmalonate semialdehyde  (cytosol)
   Genes: WP_025820013.1

3. Acyl CoA dehydrogenase  isobutyryl CoA, EC 1.3.99.2
   O2 + 2 Isobutyryl-CoA → 2 H2O + 2 2-Methylprop-2-enoyl-CoA  (cytosol)

4. Dihydroxy-acid dehydratase (2,3-dihydroxy-3-methylbutanoate), EC 4.2.1.9
   (R)-2,3-Dihydroxy-3-methylbutanoate → 3-Methyl-2-oxobutanoate + H2O  (cytosol)
   Genes: WP_025821264.1 or WP_025823264.1

5. 2-isopropylmalate synthase, EC 2.3.3.13
   3-Methyl-2-oxobutanoate + Acetyl-CoA + H2O → 3-Carboxy-3-hydroxy-4-methylpentanoate + CoA + H+  (cytosol)
   Genes: WP_025821023.1

6. 2-isopropylmalate hydratase, EC 4.2.1.33
   2-Isopropylmaleate + H2O ⇌ 3-Carboxy-3-hydroxy-4-methylpentanoate  (cytosol)
   Genes: WP_025821025.1 and WP_025821026.1

7. Valine dehydrogenase, EC 1.4.1.23, 1.4.1.9
   H2O + NAD+ + L-Valine ⇌ 3-Methyl-2-oxobutanoate + H+ + NADH + Ammonium  (cytosol)
   Genes: WP_025820216.1

8. Valine transaminase, EC 2.6.1.6
   2-Oxoglutarate + L-Valine ⇌ 3-Methyl-2-oxobutanoate + L-Glutamate  (cytosol)
   Genes: WP_025821255.1

9. Valine-pyruvate aminotransferase, EC 2.6.1.66
   3-Methyl-2-oxobutanoate + L-Alanine → Pyruvate + L-Valine  (cytosol)
   Genes: WP_025820017.1

10. 2-aceto-2-hydroxybutanoate synthase, EC 2.2.1.6
   2-Oxobutanoate + H+ + Pyruvate → (S)-2-Aceto-2-hydroxybutanoate + CO2  (cytosol)
   Genes: WP_025821749.1

11. Ketol-acid reductoisomerase (2-Acetolactate), EC 1.1.1.86
   (S)-2-Aceto-2-hydroxybutanoate + H+ + NADPH ⇌ (R)-2,3-Dihydroxy-3-methylpentanoate + NADP+  (cytosol)
   Genes: WP_025821263.1

12. Dihydroxy-acid dehydratase (2,3-dihydroxy-3-methylpentanoate), EC 4.2.1.9
   (R)-2,3-Dihydroxy-3-methylpentanoate → (S)-3-Methyl-2-oxopentanoate + H2O  (cytosol)
   Genes: WP_025821264.1 or WP_025823264.1

13. Isoleucine transaminase, EC 2.6.1.42
   2-Oxoglutarate + L-Isoleucine ⇌ (S)-3-Methyl-2-oxopentanoate + L-Glutamate  (cytosol)
   Genes: WP_025821255.1

14. Leucine transaminase, EC 2.6.1.67
   2-Oxoglutarate + L-Leucine ⇌ 4-Methyl-2-oxopentanoate + L-Glutamate  (cytosol)
   Genes: WP_025821255.1

15. L leucine dehydrogenase, EC 1.4.1.9
   H2O + L-Leucine + NAD+ ⇌ 4-Methyl-2-oxopentanoate + H+ + NADH + Ammonium  (cytosol)
   Genes: WP_025820216.1

16. Acetolactate synthase, EC 2.2.1.6
   H+ + 2 Pyruvate → (S)-2-Acetolactate + CO2  (cytosol)
   Genes: WP_025821749.1

17. Ketol-acid reductoisomerase (2,3-dihydroxy-3-methylbutanoate), EC 1.1.1.86
   (R)-2,3-Dihydroxy-3-methylbutanoate + NADP+ ⇌ (S)-2-Acetolactate + H+ + NADPH  (cytosol)
   Genes: WP_025821263.1

18. 3-isopropylmalate dehydrogenase, EC 1.1.1.85
   3-Carboxy-2-hydroxy-4-methylpentanoate + NAD+ → 3-Carboxy-4-methyl-2-oxopentanoate + H+ + NADH  (cytosol)
   Genes: WP_025821024.1

19. 2-Oxo-4-methyl-3-carboxypentanoate decarboxylation, EC 1.1.1.85
   3-Carboxy-4-methyl-2-oxopentanoate + H+ → 4-Methyl-2-oxopentanoate + CO2  (cytosol)
   Genes: WP_025821024.1 (can also be spontaneous)

20. 3-isopropylmalate dehydratase, EC 4.2.1.33
   3-Carboxy-2-hydroxy-4-methylpentanoate ⇌ 2-Isopropylmaleate + H2O  (cytosol)
   Genes: WP_025821025.1 and WP_025821026.1

21. L-threonine deaminase, EC 4.3.1.19
   L-Threonine → 2-Oxobutanoate + Ammonium  (cytosol)
   Genes: WP_025820583.1 or WP_037469604.1

Genes: WP_025821749.1, WP_025821264.1, WP_025823264.1, WP_025820013.1, WP_025821255.1, WP_025821024.1, WP_025821025.1, WP_025821026.1, WP_025821023.1, WP_025821263.1, WP_025820216.1, WP_025820583.1, WP_037469604.1, WP_025820017.1